PpGpp biosynthesis in Nonomuraea pusilla

Class: Purine metabolism. Proteins placed by automatic annotation (unreviewed entries).

Sub-pathway: ppGpp from GTP
Step 1 of 2: GTP diphosphokinase (EC 2.7.6.5). Genes: SAMN05660976_07238 (A0A1H8FC56)
  GTP + ATP = guanosine 3'-diphosphate 5'-triphosphate + AMP [RHEA:22088]
